Gluconeogenesis in Mycoplasmopsis gallopavonis

Class: Carbohydrate biosynthesis. Proteins placed by automatic annotation (unreviewed entries).

Member: glucose-6-phosphate isomerase (EC 5.3.1.9). Genes: pgi (NCTC10186_00758, A0A449B0E5)
  alpha-D-glucose 6-phosphate = beta-D-fructose 6-phosphate [RHEA:11816]
Member: triose-phosphate isomerase (EC 5.3.1.1). Genes: tpiA (NCTC10186_00621, A0A449B045)
  D-glyceraldehyde 3-phosphate = dihydroxyacetone phosphate [RHEA:18585]
